A KEGG organism pathway
Organism: Microbacterium elymi (Prokaryotes > Bacteria > Actinomycetota > Microbacterium)
Genes are placed on KEGG's reference pathway by orthology. The organism may not use every step.
Only part of this genome's gene assignments is listed here.

Reaction sequence 1 (genes listed for only part of it):
Step 1: beta-D-Glucose 6-phosphate => D-Glucono-1,5-lactone 6-phosphate. Reaction R02736 or R10907.
Step 2: D-Glucono-1,5-lactone 6-phosphate => 6-Phospho-D-gluconate. Reaction R02035.
Step 3: 6-Phospho-D-gluconate => D-Ribulose 5-phosphate. 6-Phospho-D-gluconate + NADP+ <=> D-Ribulose 5-phosphate + CO2 + NADPH + H+ (R01528, EC 1.1.1.44). Catalysed by 6-phosphogluconate dehydrogenase: gnd (L2X98_31730). Alternatively: 6-Phospho-D-gluconate + NAD+ <=> D-Ribulose 5-phosphate + CO2 + NADH + H+ (R10221, EC 1.1.1.343). Catalysed by 6-phosphogluconate dehydrogenase: gnd.
Step 4: D-Ribulose 5-phosphate <=> D-Xylulose 5-phosphate (R01529, EC 5.1.3.1). Catalysed by ribulose-phosphate 3-epimerase: rpe (L2X98_18535).
Step 5: From the product of step 3: D-Ribulose 5-phosphate <=> D-Ribose 5-phosphate. D-Ribose 5-phosphate <=> D-Ribulose 5-phosphate (R01056, EC 5.3.1.6). Catalysed by ribose 5-phosphate isomerase B: L2X98_23230.
Step 6: D-Ribose 5-phosphate + D-Xylulose 5-phosphate <=> Sedoheptulose 7-phosphate + D-Glyceraldehyde 3-phosphate. Sedoheptulose 7-phosphate + D-Glyceraldehyde 3-phosphate <=> D-Ribose 5-phosphate + D-Xylulose 5-phosphate (R01641, EC 2.2.1.1). Catalysed by transketolase: L2X98_20725.
Step 7: Sedoheptulose 7-phosphate + D-Glyceraldehyde 3-phosphate <=> D-Erythrose 4-phosphate + D-Fructose 6-phosphate. Reaction R08575.
Step 8: D-Erythrose 4-phosphate + D-Xylulose 5-phosphate <=> D-Fructose 6-phosphate + D-Glyceraldehyde 3-phosphate. D-Fructose 6-phosphate + D-Glyceraldehyde 3-phosphate <=> D-Erythrose 4-phosphate + D-Xylulose 5-phosphate (R01067, EC 2.2.1.1). Catalysed by transketolase: L2X98_20725.
Step 9: D-Fructose 6-phosphate <=> alpha-D-Glucose 6-phosphate. alpha-D-Glucose 6-phosphate <=> D-Fructose 6-phosphate (R13199, EC 5.3.1.9). Catalysed by glucose-6-phosphate isomerase: pgi (L2X98_30285).
Step 10: alpha-D-Glucose 6-phosphate <=> beta-D-Glucose 6-phosphate (R02739, EC 5.3.1.9). Catalysed by glucose-6-phosphate isomerase: pgi.

Further reactions:
D-Fructose 6-phosphate => D-Fructose 1,6-bisphosphate. ATP + D-Fructose 6-phosphate <=> ADP + D-Fructose 1,6-bisphosphate (R00756, EC 2.7.1.11). Catalysed by 6-phosphofructokinase 2: L2X98_30935; ATP-dependent phosphofructokinase / diphosphate-dependent phosphofructokinase: L2X98_12275.
D-Fructose 6-phosphate <=> D-Fructose 1,6-bisphosphate. Diphosphate + D-Fructose 6-phosphate <=> Orthophosphate + D-Fructose 1,6-bisphosphate (R00764, EC 2.7.1.90). Catalysed by ATP-dependent phosphofructokinase / diphosphate-dependent phosphofructokinase: L2X98_12275.
alpha-D-Glucose 6-phosphate <=> beta-D-Fructose 6-phosphate (R02740, EC 5.3.1.9). Catalysed by glucose-6-phosphate isomerase: pgi.
D-Ribose <=> D-Ribose 5-phosphate. ATP + D-Ribose <=> ADP + D-Ribose 5-phosphate (R01051, EC 2.7.1.15). Catalysed by ribokinase: L2X98_29485.
alpha-D-Ribose 1-phosphate <=> D-Ribose 5-phosphate (R01057, EC 5.4.2.2). Catalysed by phosphoglucomutase: pgm (L2X98_01980).
beta-D-Glucose <=> D-Glucono-1,5-lactone. beta-D-Glucose + NAD+ <=> D-Glucono-1,5-lactone + NADH + H+ (R01520, EC 1.1.1.47). Catalysed by glucose 1-dehydrogenase: L2X98_32390.
beta-D-Glucose <=> D-Glucono-1,5-lactone. beta-D-Glucose + NADP+ <=> D-Glucono-1,5-lactone + NADPH + H+ (R01521, EC 1.1.1.47). Catalysed by glucose 1-dehydrogenase: L2X98_32390.
Deoxyribose <=> 2-Deoxy-D-ribose 5-phosphate. 2-Deoxy-D-ribose 5-phosphate + ADP <=> Deoxyribose + ATP (R02750, EC 2.7.1.15). Catalysed by ribokinase: L2X98_29485.

The pathway described above: Pentose phosphate pathway - Microbacterium elymi
KEGG pathway mely00030
Class: Metabolism > Carbohydrate metabolism

The pentose phosphate pathway is a process of glucose turnover that produces NADPH as reducing equivalents and pentoses as essential parts of nucleotides. There are two different phases in the pathway. One is irreversible oxidative phase in which glucose-6P is converted to ribulose-5P by oxidative decarboxylation, and NADPH is generated. The other is reversible non-oxidative phase in which phosphorylated sugars are interconverted to generate xylulose-5P, ribulose-5P, and ribose-5P. Phosphoribosyl pyrophosphate (PRPP) formed from ribose-5P is an activated compound used in the biosynthesis of histidine and purine/pyrimidine nucleotides. This pathway map also shows the Entner-Doudoroff pathway where 6-P-gluconate is dehydrated and then cleaved into pyruvate and glyceraldehyde-3P.
